Organism: Homo sapiens
Evidence: text mining, prediction, high-throughput screens or automatic expansion of pathway diagrams; not curated as such by hand

Text-mined or predicted regulation:
- Transcription factors without a cited paper, each regulates transcription of [this gene product]: CEBPA, CTCF, E2F4, EGR1, ETS1, FOXA1, SPI1, STAT1, TFAP2C [PAZAR, DoRothEA confidence D]; THAP11 [ReMap, DoRothEA confidence D]

Target: SLC35A1
Identifier: P78382
Protein name: CMP-sialic acid transporter